EMBL GEMs Jiangella gansuensis DSM 44835, a genome-scale metabolic model of Jiangella gansuensis DSM 44835: subsystems with one or two reactions
The model file names no subsystems; reactions are grouped by the subsystem or pathway that their identifiers have in BiGG, VMH, KEGG or MetaCyc, so a group may be only a fragment of its pathway.

Benzoate degradation
- Coenzyme A + 3-Oxoadipyl-CoA → Acetyl-CoA + Succinyl-CoA in the cytosol. 3-oxoadipyl-CoA thiolase (EC 2.3.1.174), encoded by WP_026874959.1 or WP_026876374.1 or WP_026877854.1.

Aminosugars metabolism
- N-Acetyl-D-glucosamine 6-phosphate ⇌ N-Acetyl-D-glucosamine 1-phosphate in the cytosol. Phosphoacetylglucosamine mutase (EC 5.4.2.3), encoded by WP_026877450.1.

Vitamins & Cofactor Biosynthesis
- Acyl carrier protein + H2O → Apoprotein + H+ + Pantetheine 4'-phosphate in the cytosol. [acyl-carrier-protein] phosphodiesterase (EC 3.1.4.14), encoded by WP_026874201.1.

Nucleotides and nucleic acids
- ATP + Deoxycytidine → ADP + DCMP + H+ in the cytosol. Deoxycytidine kinase (EC 2.7.1.145, 2.7.1.213, 2.7.1.74), no gene assigned.
- 2 H2O + O2 + Urate → Allantoin + CO2 + Hydrogen peroxide in the cytosol. Uricase (EC 1.7.3.3), no gene assigned.

Purine synthesis
- Adenosine + GTP → AMP + GDP + H+ in the cytosol. Adenosine kinase, encoded by WP_026875612.1.
- Adenosine + DGTP → AMP + DGDP + H+ in the cytosol. Adenosine kinase, encoded by WP_026875612.1.

Thiamine metabolism
- 5-amino-1-(5-phospho-D-ribosyl)imidazole + 2 H+ → 4-Amino-5-hydroxymethyl-2-methylpyrimidine + Glycolaldehyde + Phosphate in the cytosol. 4 amino 5 hydroxymethyl 2 methylpyrimidine synthetase, no gene assigned.

IMP Biosynthesis
- 5-amino-1-(5-phospho-D-ribosyl)imidazole + CO2 ⇌ 5-amino-1-(5-phospho-D-ribosyl)imidazole-4-carboxylate + H+ in the cytosol. Phosphoribosylaminoimidazole carboxylase (EC 4.1.1.21), encoded by (WP_026876285.1 and WP_026877336.1) or (WP_026877336.1 and WP_051426394.1).

Ubiquinone Biosynthesis
- 2-Demethylmenaquinone 8 + S-Adenosyl-L-methionine + H+ → S-Adenosyl-L-homocysteine + Menaquinol 8 in the cytosol. S-adenosylmethione:2-demthylmenaquinone methyltransferase (menaquinone 8), encoded by WP_026877548.1.

Glycine, serine and threonine metabolism
- Betaine aldehyde + H2O + Nicotinamide adenine dinucleotide → Glycine betaine + 2 H+ + Nicotinamide adenine dinucleotide - reduced in the cytosol. Betaine-aldehyde dehydrogenase (EC 1.2.1.8), encoded by WP_084469860.1.
- Glycine + H+ + Lipoylprotein → CO2 + S Aminomethyldihydrolipoylprotein in the cytosol. Glycine-cleavage complex (EC 1.4.4.2), encoded by WP_026875847.1.

Alternate Carbon and Nitrogen source, Amines and Polyamines Metabolism
- Betaine aldehyde + H2O + Nicotinamide adenine dinucleotide phosphate → Glycine betaine + 2 H+ + Nicotinamide adenine dinucleotide phosphate - reduced in the cytosol. Betaine-aldehyde dehydrogenase (EC 1.2.1.8), encoded by WP_084469860.1.
- H2O + Choline sulfate → Choline + H+ + Sulfate in the cytosol. CHOLINE-SULFATASE-RXN (EC 3.1.6.6), encoded by WP_084469364.1.

Other Amino Acid Metabolism
- Choline + Nicotinamide adenine dinucleotide → Betaine aldehyde + H+ + Nicotinamide adenine dinucleotide - reduced in the cytosol. Choline dehydrogenase (EC 1.1.1.1), encoded by WP_084470398.1.
- H+ + Ammonium hydroxide ⇌ H2O + Ammonium in the cytosol. NH4OH dissociation, no gene assigned.

UTP/CTP de novo Synthesis
- (S)-Dihydroorotate + Menaquinone 6 ⇌ Orotate + Menaquinol 6 in the cytosol. DHORD3 (EC 1.3.3.1), encoded by WP_051426006.1.

Phenylacetyl-CoA pathway
- Coenzyme A + 2 H2O + 1,2-Dihydroxy-1,2-dihydrophenylacetyl-CoA → (3S)-3-Hydroxyadipyl-CoA + Acetyl-CoA + H+ + H2 in the cytosol. 1,2-Dihydroxy-1,2-dihydrophenylacetyl-CoA Hydratase/Isomerase/Ketothiolase complex, encoded by WP_026877266.1 and WP_026877854.1 and WP_084470220.1.

Riboflavin metabolism
- GTP + 3 H2O → Formate + 2 H+ + Diphosphate + 2 5 Diamino 6 hydroxy 4 5 phosphoribosylamino pyrimidine in the cytosol. GTP cyclohydrolase II, encoded by WP_035812768.1 or WP_084470402.1.
- H+ + H2O + 2 5 Diamino 6 hydroxy 4 5 phosphoribosylamino pyrimidine → 5-Amino-6-(5'-phosphoribosylamino)uracil + Ammonium in the cytosol. Diaminohydroxyphosphoribosylaminopyrimidine deaminase, encoded by WP_026877033.1.

Energy Metabolism
- Flavin adenine dinucleotide reduced + Menaquinone 8 → Flavin adenine dinucleotide oxidized + Menaquinol 8 in the cytosol. Menaquinone:FAD oxidoreductase, encoded by WP_026875356.1 and WP_026875357.1 and WP_026877778.1.
- Flavin adenine dinucleotide reduced + 2 Nicotinamide adenine dinucleotide + Ferredoxin (reduced form 4:2) ⇌ Flavin adenine dinucleotide oxidized + 2 Nicotinamide adenine dinucleotide - reduced + Ferredoxin (oxidized form 4:2) in the cytosol. NAD:FAD oxidoreductase, encoded by WP_026875356.1 and WP_026875357.1.

Methane metabolism
- Formate + Nicotinamide adenine dinucleotide → CO2 + Nicotinamide adenine dinucleotide - reduced in the cytosol. Formate dehydrogenase (EC 1.2.1.2), encoded by WP_026875079.1 and WP_026875080.1.

Wood Ljungadhl Pathway
- CO2 + H+ + Ferredoxin (reduced form 4:2) → Formate + Ferredoxin (oxidized form 4:2) in the cytosol. Formate Dehydrogenase(Ferredoxin dependent), encoded by WP_026875471.1.

Photosynthesis
- H+ + Nicotinamide adenine dinucleotide phosphate + 2 Reduced ferredoxin ⇌ Nicotinamide adenine dinucleotide phosphate - reduced + 2 Oxidized ferredoxin in the cytosol. Ferredoxin---NADP+ reductase (EC 1.18.1.2), no gene assigned.

Respiratory chain
- Nicotinamide adenine dinucleotide phosphate + Reduced ferredoxin ⇌ H+ + Nicotinamide adenine dinucleotide phosphate - reduced + Oxidized ferredoxin in the cytosol. FRDO (EC 1.18.1.2), encoded by WP_026877530.1 and WP_084470004.1.

Putative Transporters
- D-Galactarate [extracellular space] + H+ [extracellular space] ⇌ D-Galactarate [cytosol] + H+ [cytosol]. D-galactarte transport via proton symport, reversible, encoded by WP_035812916.1.
- D-Glucarate [extracellular space] + H+ [extracellular space] ⇌ D-Glucarate [cytosol] + H+ [cytosol]. D-glucarate transport via proton symport, reversible, encoded by WP_035812916.1.

One carbon pool by folate
- 5,6,7,8-Tetrahydrofolate + S Aminomethyldihydrolipoylprotein → 5,10-Methylenetetrahydrofolate + Ammonium + Dihydrolipolprotein in the cytosol. Glycine cleavage complex (EC 2.1.2.10), encoded by WP_026876928.1.

Glucan Metabolism
- 3 H2O + Beta-1,3/1,4-glucan (Barley, n=4, Glc beta1->3,4 Glc) → 4 D-Glucose in the cytosol. Glucan hydrolysis by beta-1,4- and beta-1,3 glucosidase, encoded by WP_084470403.1.
- 5 H2O + Beta-1,3/1,4-glucan (Barley, n=6, Glc beta1->3,4 Glc) → 6 D-Glucose in the cytosol. Glucan hydrolysis by beta-1,4- and beta-1,3 glucosidase, encoded by WP_084470403.1.

Glyoxylate and dicarboxylate metabolism
- Glycolate + O2 → Glyoxylate + Hydrogen peroxide in the cytosol. Glycolate oxidase (EC 1.1.3.15), encoded by WP_026876500.1 or WP_035812223.1 or (WP_026877839.1 and WP_035812969.1 and WP_051426510.1).
- Glyoxylate + H2O + Nicotinamide adenine dinucleotide → 2 H+ + Nicotinamide adenine dinucleotide - reduced + Oxalate in the cytosol. Glyoxylate oxidase, encoded by WP_026877357.1.

Glyoxylate Metabolism
- ATP + (R)-Glycerate → 3-Phospho-D-glycerate + ADP + H+ in the cytosol. Glycerate kinase (EC 2.7.1.31), encoded by WP_026876939.1.
- Glyoxylate + H+ + Nicotinamide adenine dinucleotide - reduced → Glycolate + Nicotinamide adenine dinucleotide in the cytosol. Glycolate dehydrogenase (NAD) (EC 1.1.1.79), encoded by WP_026875398.1.

Purine metabolism
- Guanosine + H2O → Guanine + D-Ribose in the cytosol. Gnnuc (EC 3.2.2.8), encoded by WP_051426417.1.
- ATP + IDP → ADP + ITP in the cytosol. Nucleoside diphosphate kinase  ATPIDP (EC 2.7.4.6), encoded by WP_026876485.1.

Terpenoid backbone biosynthesis
- Hydroxymethylglutaryl CoA → Acetoacetate + Acetyl-CoA in the cytosol. Hydroxymethylglutaryl-CoA lyase (EC 4.1.3.4), encoded by WP_026877338.1.

Fatty acid elongation
- Acetyl-CoA + 20 H+ + 7 Malonyl-CoA + 14 Nicotinamide adenine dinucleotide phosphate - reduced → 7 CO2 + 8 Coenzyme A + 6 H2O + Hexadecanoate (n-C16:0) + 14 Nicotinamide adenine dinucleotide phosphate in the cytosol. B-ketoacyl synthetase (palmitate, n-C16:0) (EC 2.3.1.85), encoded by WP_026876846.1 and WP_026877740.1.

Channel-type facilitator
- Potassium [cytosol] + H+ [extracellular space] → H+ [cytosol] + Potassium [extracellular space]. Potassium transport out via proton antiport, encoded by WP_026875921.1 or WP_026875922.1 or WP_026875924.1 or WP_035814096.1.
- Nitrite [cytosol] → Nitrite [extracellular space]. Nitrite transport, extracellular, encoded by WP_035811973.1.

Laminarine Metabolism
- H2O + Laminaribiose → 2 D-Glucose in the cytosol. Laminaribiase, encoded by WP_084470403.1.

Inositol phosphate metabolism
- D-Glucose 6-phosphate → 1D-myo-Inositol 1-phosphate in the cytosol. Myo Inositol 1 phosphate synthase (EC 5.5.1.4), encoded by WP_026876705.1 or WP_026877794.1 or WP_026877946.1 or WP_051425777.1.

1 2 Propanediol Catabolism
- Coenzyme A + Nicotinamide adenine dinucleotide + Propanal ⇌ H+ + Nicotinamide adenine dinucleotide - reduced + Propanoyl-CoA in the cytosol. Methylmalonate-semialdehyde dehydrogenase (propanol) (EC 1.2.1.87), encoded by WP_026877092.1.

Inositol Metabolism
- Coenzyme A + Malonate semialdehyde + Nicotinamide adenine dinucleotide → Acetyl-CoA + CO2 + Nicotinamide adenine dinucleotide - reduced in the cytosol. Methylmalonate-semialdehyde dehydrogenase (malonic semialdehyde) (EC 1.2.1.27), encoded by WP_026876785.1 or WP_026877092.1.

Mannitol Metabolism
- Nicotinamide adenine dinucleotide + D-Mannitol → D-Fructose + H+ + Nicotinamide adenine dinucleotide - reduced in the cytosol. Mannitol dehydrogenase (fructose) (EC 1.1.1.67), encoded by WP_026876218.1.
- Nicotinamide adenine dinucleotide + D-Mannitol ⇌ H+ + D-Mannose + Nicotinamide adenine dinucleotide - reduced in the cytosol. Mannitol dehydrogenase (EC 1.1.1.255), encoded by WP_026876218.1.

Nicotinate and nicotinamide metabolism
- H+ + Nicotinate + 5-Phospho-alpha-D-ribose 1-diphosphate → Nicotinate D-ribonucleotide + Diphosphate in the cytosol. NAPRTase (EC 2.4.2.11), encoded by WP_026876429.1.

Other
- H+ + Ammonia ⇌ Ammonium in the cytosol. Ammomnium proton dissociation, spontaneous (no gene).

Biomass and maintenance functions
- ATP + H2O → ADP + H+ + Phosphate in the cytosol. Nucleoside-triphosphatase (ATP) (EC 3.6.4.9), encoded by WP_026876177.1 or WP_026877750.1 or WP_035812215.1.
- ATP + H2O → ADP + H+ + Phosphate in the cytosol. ATP maintenance requirement (EC 3.6.1.15, 3.6.1.3, 3.6.1.5), spontaneous (no gene).

Photorespiration/Glyoxylate Degredation
- H+ + Oxalate → CO2 + Formate in the cytosol. Oxalate decarboxylase (EC 4.1.1.2), no gene assigned.

Gluconeogenesis
- H+ + Pyruvate + Lipoamide → CO2 + S-Acetyldihydrolipoamide in the cytosol. Pyruvate dehydrogenase (lipoamide) (EC 1.2.4.1), encoded by WP_026875307.1 or WP_026876838.1 or (WP_026874318.1 and WP_084470122.1).
- Coenzyme A + S-Acetyldihydrolipoamide ⇌ Acetyl-CoA + Dihydrolipoamide in the cytosol. Pyruvate dehydrogenase (dihydrolipoamide) reversible (EC 2.3.1.12), encoded by WP_026874316.1 or WP_026877855.1.

Phenylalanine metabolism
- H2 + O2 + Phenylacetyl-CoA → 1,2-Dihydroxy-1,2-dihydrophenylacetyl-CoA in the cytosol. Phenylacetyl-CoA oxygenase/reductase, encoded by WP_026875572.1 and WP_026875573.1 and WP_026875574.1 and WP_035812361.1 and WP_035812362.1.

Respiration
- ATP + Diphosphate → ADP + Inorganic triphosphate in the cytosol. Polyphosphate kinase, encoded by WP_026875978.1 or WP_051425653.1.
- ATP + Phosphate → ADP + Diphosphate in the cytosol. Polyphosphate kinase, encoded by WP_026875978.1.

CoA Biosynthesis
- D-4'-Phosphopantothenate + ATP + L-Cysteine → N-((R)-4-Phosphopantothenoyl)-L-cysteine + AMP + H+ + Diphosphate in the cytosol. 4'-Phosphopantothenate:L-cysteine ligase (EC 6.3.2.5), encoded by WP_026875883.1.

Vitamin B6 metabolism
- O2 + Pyridoxine → Hydrogen peroxide + Pyridoxal in the cytosol. Pyridoxine oxidase (EC 1.4.3.5), encoded by WP_026874662.1.

Pyridoxine Metabolism
- 2 Hydrogen peroxide + Pyridoxamine → 2 H2O + Ammonium + 0.5 O2 + Pyridoxal in the cytosol. Pyridoxal oxidase (EC 1.4.3.5), encoded by WP_026874662.1.

Pentose and glucuronate interconversions
- ATP + D-Ribulose → ADP + H+ + D-Ribulose 5-phosphate in the cytosol. RBK Dr (EC 2.7.1.16, 2.7.1.47), encoded by WP_026876456.1 or WP_035811923.1.

Nucleotides
- ATP + H+ + Sulfate → Adenosine 5'-phosphosulfate + Diphosphate in the cytosol. Sulfate adenylyltransferase (EC 2.7.7.4), encoded by WP_026874858.1 and WP_035812118.1.

Secondary transporters
- H+ [extracellular space] + D-Sorbitol [extracellular space] → H+ [cytosol] + D-Sorbitol [cytosol]. D sorbitol transport in via proton symport, no gene assigned.

Cofactor Metabolism
- Isochorismate + Succinic semialdehyde → 2-Succinyl-6-hydroxy-2,4-cyclohexadiene-1-carboxylate + Pyruvate in the cytosol. SHCHCS, encoded by WP_026877552.1.
- Fe2+ + Sirohydrochlorin 2 → 2 H+ + Siroheme in the cytosol. SHCHF2, encoded by WP_026875981.1.

Oxidoreduction of electron transfer metabolites
- H+ + Nicotinamide adenine dinucleotide phosphate - reduced + Succinyl-CoA ⇌ Coenzyme A + Nicotinamide adenine dinucleotide phosphate + Succinic semialdehyde in the cytosol. Succinyl-coA reductase (NADPH) (EC 1.2.1.76), encoded by WP_026877877.1.

Aromatic Compound degradation
- 4 H+ + Succinyl-CoA + Benzoate ⇌ Succinate + Benzoyl-CoA in the cytosol. Succinyl:benzoate CoA transferase, encoded by WP_084469643.1.
- 4-Hydroxybenzoate + Succinyl-CoA ⇌ Succinate + 4 hydroxybenoyl CoA in the cytosol. Succinyl:4-hydroxybenzoate CoA transferase, encoded by WP_084469643.1.

SUCC transport
- ATP [cytosol] + H2O [cytosol] + Succinate [extracellular space] → ADP [cytosol] + H+ [cytosol] + Phosphate [cytosol] + Succinate [cytosol]. Succinate transport via ABC system, encoded by WP_026877791.1.

Cofactor and Prosthetic Group Metabolism
- Hydrogen peroxide + Reduced thioredoxin → 2 H2O + Oxidized thioredoxin in the cytosol. Hydrogen peroxide reductase (thioredoxin) (EC 1.11.1.16), encoded by (WP_026875329.1 and WP_035813699.1) or (WP_026877957.1 and WP_035813699.1) or (WP_035813699.1 and WP_084469927.1).

Tryptophan metabolism
- 2-Oxoglutarate + L-Tryptophan ⇌ L-Glutamate + Indolepyruvate in the cytosol. Tryptophan transaminase (EC 2.6.1.27), encoded by WP_026874971.1 or WP_026876569.1 or WP_026877982.1.

Aminosugar metabolism
- H2O + UDP-N-acetyl-D-glucosamine → N-Acetyl-D-mannosamine + H+ + UDP in the cytosol. UDP-N-acetyl-D-glucosamine 2-epimerase (Hydrolysis) (EC 5.1.3.7), encoded by WP_026876250.1 or WP_084469786.1.

Xylan Metabolism
- 2 H2O + Xylotriose ⇌ 3 D-Xylose in the cytosol. Exo-xylosidase, encoded by WP_084470403.1.
- H2O + Xylobiose ⇌ 2 D-Xylose in the cytosol. Exo-xylosidase, encoded by WP_084470403.1.